A KEGG organism pathway
Organism: Methylobacterium sp. 4-46 (Prokaryotes > Bacteria > Alphaproteobacteria > Methylobacterium)
Projected from a reference pathway through KEGG orthologs, so not all of it need apply to this organism.

[Interactions and regulation (reference wiring, genes placed by orthology)]
* Key: -> activation, -| inhibition, => induced expression, =| repressed expression, --- binding, -+- dissociation, ..> indirect effect, -/- lost interaction, ... state change.
* D-Glucose is linked to M446_3431 [crr] (relation type not given)
* M446_3431 [crr] is linked to D-Glucose 6-phosphate (relation type not given)
* M446_0229 [ptsH] -> M446_3431 [crr]; M446_3433 [scrA]; M446_0228 [manXa] (phosphorylation)
* M446_0228 [manXa] is linked to D-Mannose 6-phosphate (relation type not given)
* M446_3431 [crr] is linked to Maltose 6'-phosphate/D-Glucose 6-phosphate (relation type not given)
* M446_3433 [scrA] is linked to Sucrose 6-phosphate (relation type not given)
* M446_3431 [crr] is linked to Arbutin 6-phosphate/Salicin 6-phosphate/6-Phospho-beta-D-glucosyl-(1,4)-D-glucose (relation type not given)
* M446_3431 [crr] is linked to N-Acetylmuramic acid 6-phosphate (relation type not given)
* M446_3431 [crr] is linked to alpha,alpha'-Trehalose 6-phosphate (relation type not given)
* D-Mannose is linked to M446_0228 [manXa] (relation type not given)
* Maltose/D-Glucose is linked to M446_3431 [crr] (relation type not given)
* Sucrose is linked to M446_3433 [scrA] (relation type not given)
* Arbutin/Salicin/Cellobiose is linked to M446_3431 [crr] (relation type not given)
* Nitrogen is linked to M446_2191 [ptsN] (relation type not given)
* alpha,alpha-Trehalose is linked to M446_3431 [crr] (relation type not given)
* N-Acetylmuramate is linked to M446_3431 [crr] (relation type not given)

[Genes]
* M446_0229: Phosphotransferase system, phosphocarrier protein HPr [K02784]
* M446_3431: PTS system, glucose subfamily, IIA subunit [K02777; EC 2.7.1.-]
* M446_3433: PTS system, sucrose-specific IIBC subunit [K02810; EC 2.7.1.211]
* M446_0228: PTS system fructose subfamily IIA component [K02793; EC 2.7.1.191]
* M446_3430: phosphoenolpyruvate-protein phosphotransferase [K23993; EC 2.7.3.9, 2.7.1.202]
* M446_4747: PTSINtr with GAF domain, PtsP [K08484; EC 2.7.3.9]
* M446_2191: PTS IIA-like nitrogen-regulatory protein PtsN [K02806; EC 2.7.1.-]

The pathway described above: Phosphotransferase system (PTS) - Methylobacterium sp. 4-46
KEGG pathway met02060
Class: Environmental Information Processing > Membrane transport
